Organism: Mycobacteroides franklinii. Proteins placed by automatic annotation (unreviewed entries).

Sub-pathway: phenylpyruvate from prephenate
Step 1 of 1: prephenate dehydratase (EC 4.2.1.51). Genes: pheA (CCUG63697_04435, A0A4R8QW54)
  prephenate + H(+) = 3-phenylpyruvate + CO2 + H2O [RHEA:21648]

Pathway: L-phenylalanine biosynthesis (amino-acid biosynthesis) in Mycobacteroides franklinii.
